Histidine metabolism - Lingula anatina
KEGG pathway lak00340
Organism: Lingula anatina (Eukaryotes > Animals > other Protostomes > Brachiopoda)
The steps and any description are KEGG's general ones. This genome's genes are matched to them by orthology.
Class: Metabolism > Amino acid metabolism

Histidine degradation, histidine => N-formiminoglutamate => glutamate (module M00045, complete in this genome)
(1) L-Histidine => Urocanate. L-Histidine <=> Urocanate + Ammonia (R01168, EC 4.3.1.3). Catalysed by histidine ammonia-lyase: 106171624.
(2) Urocanate => 4-Imidazolone-5-propanoate. 4-Imidazolone-5-propanoate <=> Urocanate + H2O (R02914, EC 4.2.1.49). Catalysed by urocanate hydratase: 106169484, 106172207.
(3) 4-Imidazolone-5-propanoate => N-Formimino-L-glutamate. 4-Imidazolone-5-propanoate + H2O <=> N-Formimino-L-glutamate (R02288, EC 3.5.2.7). Catalysed by imidazolonepropionase: 106152793, 106180313.
(4) N-Formimino-L-glutamate => N-Formyl-L-glutamate. Reaction R02286. No gene is listed for this step.
(5) N-Formyl-L-glutamate => L-Glutamate. Reaction R00525. No gene is listed for this step.
Alternative to steps 4-5: N-Formimino-L-glutamate <=> L-Glutamate. 5-Formiminotetrahydrofolate + L-Glutamate <=> Tetrahydrofolate + N-Formimino-L-glutamate (R02287, EC 2.1.2.5). Catalysed by glutamate formiminotransferase / formiminotetrahydrofolate cyclodeaminase: 106175096.

Further reactions
S-(Hercyn-2-yl)-L-cysteine S-oxide => Ergothioneine. S-(Hercyn-2-yl)-L-cysteine S-oxide + Reduced acceptor <=> Ergothioneine + Pyruvate + Ammonia + Acceptor (R11023, EC 4.4.1.36). Catalysed by hercynylcysteine S-oxide lyase: 106164788, 106177793.
N(pi)-Methyl-L-histidine => beta-Alanyl-N(pi)-methyl-L-histidine. ATP + N(pi)-Methyl-L-histidine + beta-Alanine <=> ADP + Orthophosphate + beta-Alanyl-N(pi)-methyl-L-histidine (R03286, EC 6.3.2.11). Catalysed by carnosine synthase: 106157795.
Imidazole-4-acetaldehyde => Imidazole-4-acetate. Imidazole-4-acetaldehyde + NAD+ + H2O <=> Imidazole-4-acetate + NADH + H+ (R04065, EC 1.2.1.3). Catalysed by aldehyde dehydrogenase (NAD+): 106150446, 106150950, 106156945, 106156990, 106166481, 106171245, 106176949; aldehyde dehydrogenase family 9 member A1: LOC106174689 (106174689); aldehyde dehydrogenase family 7 member A1: 106170433, 106172052.
L-Histidine => Carnosine. ATP + L-Histidine + beta-Alanine <=> ADP + Orthophosphate + Carnosine (R01164, EC 6.3.2.11). Catalysed by carnosine synthase: 106157795.
Carnosine => L-Histidine. Carnosine + H2O <=> beta-Alanine + L-Histidine (R01166, EC 3.4.13.18). Catalysed by cytosolic nonspecific dipeptidase: 106176476.
L-Histidine => Histamine. L-Histidine <=> Histamine + CO2 (R01167, EC 4.1.1.22). Catalysed by histidine decarboxylase: 106167343.
Histamine => Imidazole-4-acetaldehyde. Histamine + Oxygen + H2O <=> Imidazole-4-acetaldehyde + Ammonia + Hydrogen peroxide (R02150, EC 1.4.3.22). Catalysed by diamine oxidase: 106153941, 106161605, 106162659, 106164094, 106169091, 106175867, 106179266, 106181241.
N-Methylhistamine => Methylimidazole acetaldehyde. N-Methylhistamine + H2O + Oxygen <=> Methylimidazole acetaldehyde + Ammonia + Hydrogen peroxide (R04674, EC 1.4.3.22, 1.4.3.4). Catalysed by monoamine oxidase: 106151999, 106158573, 106160014, 106161269, 106161270, 106177557; diamine oxidase: 106153941, 106161605, 106162659, 106164094, 106169091, 106175867, 106179266, 106181241.
Carnosine => beta-Alanyl-N(pi)-methyl-L-histidine. S-Adenosyl-L-methionine + Carnosine <=> S-Adenosyl-L-homocysteine + beta-Alanyl-N(pi)-methyl-L-histidine (R02144, EC 2.1.1.22). Catalysed by carnosine N-methyltransferase: 106156666, LOC106171428 (106171428).

Modules complete in this genome
Histidine degradation, histidine => N-formiminoglutamate => glutamate (M00045)
